Propanoyl-CoA degradation in Rhodothalassium salexigens DSM 2132

Class: Metabolic intermediate metabolism. Proteins placed by automatic annotation (unreviewed entries).

Sub-pathway: succinyl-CoA from propanoyl-CoA
Step 1 of 3: propionyl-CoA carboxylase (EC 6.4.1.3). Genes: EV659_11326 (A0A4R2P7B3)
  propanoyl-CoA + hydrogencarbonate + ATP = (S)-methylmalonyl-CoA + ADP + phosphate + H(+) [RHEA:23720]
